Pathway: Aminobenzoate degradation - Fervidobacterium riparium
KEGG pathway frr00627
Organism: Fervidobacterium riparium (Prokaryotes > Bacteria > Thermotogota > Fervidobacterium)
Genes are placed on KEGG's reference pathway by orthology. The organism may not use every step.
Class: Metabolism > Xenobiotics biodegradation and metabolism

Reactions
  Benzoyl phosphate => Benzoate. Benzoyl phosphate + H2O <=> Benzoate + Orthophosphate (R01421, EC 3.6.1.7). Catalysed by acylphosphatase: IB67_03270.
  Benzamide => Benzoate. Benzamide + H2O <=> Benzoate + Ammonia (R05590, EC 3.5.1.4). Catalysed by amidase: IB67_01735.
  3-Hydroxy-5-oxohexanoate => 3-Hydroxy-5-oxohexanoyl-CoA. 3-Hydroxy-5-oxohexanoate + Acetyl-CoA <=> 3-Hydroxy-5-oxohexanoyl-CoA + Acetate (R07832, EC 2.8.3.8). Catalysed by acetate CoA/acetoacetate CoA-transferase alpha subunit: IB67_05790; acetate CoA/acetoacetate CoA-transferase beta subunit: IB67_05785.
